EMBL GEMs Pasteurella bettyae CCUG 2042: Methionine Metabolism
Organism: Pasteurella bettyae CCUG 2042
19 reactions and 13 genes.
The model file names no subsystems; reactions are grouped by the subsystem or pathway that their identifiers have in BiGG, VMH, KEGG or MetaCyc, so a group may be only a fragment of its pathway.

1. Homoserine O trans acetylase (HSERTA), EC 2.3.1.31
   Acetyl-CoA + L-Homoserine <-> CoA + O Acetyl L homoserine  (cytosol)
   Genes: WP_040596465.1

2. Metb1 (METB1), EC 2.5.1.48
   L-Cysteine + O Acetyl L homoserine -> Acetate + L-Cystathionine + H+  (cytosol)

3. Cystathionine b-lyase (CYSTL), EC 4.4.1.8
   L-Cystathionine + H2O -> L-Homocysteine + Ammonium + Pyruvate  (cytosol)
   Genes: WP_005760032.1

4. Adenosylhomocysteinase (AHCi), EC 3.3.1.1
   S-Adenosyl-L-homocysteine + H2O <-> Adenosine + L-Homocysteine  (cytosol)

5. Homocysteine S-methyltransferase (HCYSMT), EC 2.1.1.10
   S-Adenosyl-L-methionine + L-Homocysteine -> S-Adenosyl-L-homocysteine + H+ + L-Methionine  (cytosol)
   Genes: WP_005761531.1

6. S-adenosylhomocysteine nucleosidase (AHCYSNS), EC 3.2.2.9
   S-Adenosyl-L-homocysteine + H2O -> Adenine + S-Ribosyl-L-homocysteine  (cytosol)
   Genes: WP_005760566.1 or WP_005760892.1

7. S-ribosylhomocysteine cleavage enzyme (RHCCE), EC 4.4.1.21
   S-Ribosyl-L-homocysteine -> 4,5-dihydroxy-2,3-pentanedione + L-Homocysteine  (cytosol)
   Genes: WP_005758372.1

8. 4,5-dihydroxy-2,3-pentanedione cyclization (spontaneous) (DHPTDCs)
   4,5-dihydroxy-2,3-pentanedione -> H2O + 4-hydroxy-5-methyl-3(2H)-furanone  (cytosol)
   Genes: none (spontaneous)

9. Methionine synthase (METS), EC 2.1.1.13
   5-Methyltetrahydrofolate + L-Homocysteine -> H+ + L-Methionine + 5,6,7,8-Tetrahydrofolate  (cytosol)
   Genes: WP_005760947.1

10. Methionine adenosyltransferase (METAT), EC 2.5.1.6
   ATP + H2O + L-Methionine -> S-Adenosyl-L-methionine + Phosphate + Diphosphate  (cytosol)
   Genes: WP_005761442.1

11. Methionine g lyase (METGL), EC 4.4.1.11
   H2O + L-Methionine -> 2-Oxobutanoate + Ammonium + Methanethiol  (cytosol)

12. Methionine oxidation (spontaneous) (METOX1s)
   Hydrogen peroxide + L-Methionine -> H2O + L-Methionine Sulfoxide  (cytosol)
   Genes: none (spontaneous)

13. L-methionine-S-oxide reductase (METSOXR1), EC 1.8.4.14
   L-Methionine Sulfoxide + Reduced thioredoxin -> H2O + L-Methionine + Oxidized thioredoxin  (cytosol)
   Genes: WP_040596192.1 or (WP_005759181.1 and WP_005759391.1) or (WP_005759391.1 and WP_005760965.1)

14. Methionine oxidation 2 (spontaneous) (METOX2s)
   Hydrogen peroxide + L-Methionine -> H2O + L-methionine-R-sulfoxide  (cytosol)
   Genes: none (spontaneous)

15. L-methionine-R-sulfoxide reductase (METSOXR2), EC 1.8.4.14
   L-methionine-R-sulfoxide + Reduced thioredoxin -> H2O + L-Methionine + Oxidized thioredoxin  (cytosol)
   Genes: WP_040596192.1

16. METS (METS_1), EC 2.1.1.13
   5-Methyltetrahydrofolate + L-Homocysteine -> L-Methionine + 5,6,7,8-Tetrahydrofolate  (cytosol)
   Genes: WP_005760947.1

17. Homoserine O-succinyltransferase (HSST), EC 2.3.1.46
   L-Homoserine + Succinyl-CoA -> CoA + O-Succinyl-L-homoserine  (cytosol)

18. O succinylhomoserine lyase  H2S (SHSL2), EC 2.5.1.-, 2.5.1.48
   Hydrogen sulfide + O-Succinyl-L-homoserine -> L-Homocysteine + Succinate  (cytosol)
   Genes: WP_005761021.1

19. O succinylhomoserine lyase  elimination   reversible (SHSL4r), EC 4.2.99.9
   H2O + O-Succinyl-L-homoserine -> 2-Oxobutanoate + H+ + Ammonium + Succinate  (cytosol)
   Genes: WP_005761021.1